RNA biosynthesis > DNA-dependent RNA polymerase complexes > RNA polymerase IV complex > subunit NRPD5
Zea mays, MapMan bin assignment (MapMan store resource 537)

Identifier: 15.1.4.5
Parent bin: RNA biosynthesis > DNA-dependent RNA polymerase complexes > RNA polymerase IV complex

Genes assigned to this bin (2):
- LOC100193880 (DNA-directed RNA polymerases II and IV subunit 5A)
- LOC100273250 (uncharacterized LOC100273250)
